Pathway: RNA degradation - Paenibacillus crassostreae
KEGG pathway pcx03018
Organism: Paenibacillus crassostreae (Prokaryotes > Bacteria > Bacilli > Paenibacillus)
The steps and any description are KEGG's general ones. This genome's genes are matched to them by orthology.
Only part of this genome's gene assignments is listed here.
Class: Genetic Information Processing > Folding, sorting and degradation

Genes:
* LPB68_18455: 6-phosphofructokinase [K00850; EC 2.7.1.11]
* LPB68_01655: RNA degradosome polyphosphate kinase [K00937; EC 2.7.4.1]
* LPB68_20090: polyribonucleotide nucleotidyltransferase [K00962; EC 2.7.7.8]
* LPB68_11065: phosphopyruvate hydratase [K01689; EC 4.2.1.11]
* LPB68_07705: ATP-dependent DNA helicase RecQ [K03654; EC 5.6.2.4]
* LPB68_08680: chaperonin GroL [K04077; EC 5.6.1.7]
* LPB68_06910: DEAD/DEAH box helicase [K05592; EC 5.6.2.7]
* LPB68_13170: RNA helicase [K05592; EC 5.6.2.7]
* LPB68_13630: RNA helicase [K05592; EC 5.6.2.7]
* LPB68_18490: DEAD\/DEAH box helicase [K05592; EC 5.6.2.7]
* LPB68_17330: DEAD\/DEAH box helicase [K11927; EC 5.6.2.7]
* LPB68_18920: DEAD\/DEAH box helicase [K11927; EC 5.6.2.7]
